Organism: Salibacterium salarium. Proteins placed by automatic annotation (unreviewed entries).

Sub-pathway: ppGpp from GTP
Step 1 of 2: GTP diphosphokinase (EC 2.7.6.5). Genes: D7Z54_20420 (A0A3R9P6Y1), D7Z54_04445 (A0A3R9P7E9)
  GTP + ATP = guanosine 3'-diphosphate 5'-triphosphate + AMP [RHEA:22088]

Not placed at a step:
Other members. Genes: D7Z54_23165 (A0A428MY49), D7Z54_22285 (A0A428MYN0)

Pathway: ppGpp biosynthesis (purine metabolism) in Salibacterium salarium.
